EMBL GEMs Mycobacterium hiberniae ATCC 49874: Phosphate and sulfur
Organism: Mycobacterium hiberniae ATCC 49874
8 reactions and 1 gene.
The model file names no subsystems; reactions are grouped by the subsystem or pathway that their identifiers have in BiGG, VMH, KEGG or MetaCyc, so a group may be only a fragment of its pathway.

reaction | equation | compartment | EC | gene rule | PMID
FDMO1: FMN dependent monooxygenase  ethanesulfonate | O2 + Ethanesulfonate + Flavin mononucleotide reduced → Acetaldehyde + FMN + H+ + H2O + Sulfite | cytosol | - | WP_085137216.1 | -
SULR_1: Sulfite reductase  NADPH2 | 4 H+ + 3 NADPH + Sulfite → 3 H2O + Hydrogen sulfide + 3 NADP+ | cytosol | 1.8.1.2 | - | -
FDMO_1: FmnRD dependent monooxygenase  methanesulfonate | Methanesulfonate + O2 + Flavin mononucleotide reduced → Formaldehyde + FMN + H+ + H2O + Sulfite | cytosol | - | WP_085137216.1 | -
FDMO2_1: FMN dependent monooxygenase  butanesulfonate | O2 + Butanesulfonate + Flavin mononucleotide reduced → Butanal + FMN + H+ + H2O + Sulfite | cytosol | - | WP_085137216.1 | -
FDMO3_1: FMN dependent monooxygenase  hexanesulfonate | O2 + Flavin mononucleotide reduced + Hexanesulfonate → FMN + H+ + H2O + Sulfite + Hexanal | cytosol | - | WP_085137216.1 | -
FDMO4_1: FMN dependent monooxygenase  taurine | O2 + Taurine + Flavin mononucleotide reduced → FMN + H+ + H2O + Sulfite + Aminoacetaldehyde | cytosol | - | WP_085137216.1 | -
FDMO5_1: FMN dependent monooxygenase  sulfoacetate | O2 + Flavin mononucleotide reduced + Sulfoacetate → FMN + Glyoxylate + H+ + H2O + Sulfite | cytosol | - | WP_085137216.1 | -
FDMO6_1: FMN dependent monooxygenase  isethionate | O2 + Flavin mononucleotide reduced + Isethionate → FMN + Glycolaldehyde + H+ + H2O + Sulfite | cytosol | - | WP_085137216.1 | -